Aminoacyl-tRNA synthetases in Salinispora tropica CNB-440

Genome GCF_000016425.1 (Actinomycetota); 21 of 26 orthologous groups present.

- AlaS, Alanyl-tRNA synthetase (COG0013; EC 6.1.1.7): STROP_RS09215 (WP_011905721.1, 892 aa)
- ArgS, Arginyl-tRNA synthetase (COG0018; EC 6.1.1.19): STROP_RS00730 (WP_011904068.1, 572 aa), STROP_RS18365 (WP_012014859.1, 554 aa)
- AspS, Aspartyl-tRNA synthetase (COG0173; EC 6.1.1.12): STROP_RS09180 (WP_011905714.1, 607 aa)
- CysS, Cysteinyl-tRNA synthetase (COG0215; EC 6.1.1.16): STROP_RS10910 (WP_018830095.1, 412 aa), STROP_RS21295 (WP_012015414.1, 471 aa)
- GatA, Asp-tRNAAsn/Glu-tRNAGln amidotransferase A subunit or related amidase (COG0154; EC 6.3.5.7): STROP_RS04670 (WP_011904832.1, 469 aa), STROP_RS06145 (WP_011905122.1, 491 aa), STROP_RS11090 (WP_050765059.1, 450 aa), STROP_RS17105 (WP_043535447.1, 477 aa), STROP_RS17695 (WP_012014726.1, 488 aa)
- GatB, Asp-tRNAAsn/Glu-tRNAGln amidotransferase B subunit (COG0064): STROP_RS06150 (WP_011905123.1, 499 aa)
- GatC, Asp-tRNAAsn/Glu-tRNAGln amidotransferase C subunit (COG0721): STROP_RS06140 (WP_011905121.1, 101 aa)
- GRS1, Glycyl-tRNA synthetase (COG0423; EC 6.1.1.14): STROP_RS17225 (WP_012014639.1, 459 aa)
- HisS, Histidyl-tRNA synthetase (COG0124; EC 6.1.1.21): STROP_RS09170 (WP_011905712.1, 442 aa)
- IleS, Isoleucyl-tRNA synthetase (COG0060; EC 6.1.1.5): STROP_RS17505 (WP_012014693.1, 1059 aa)
- LeuS, Leucyl-tRNA synthetase (COG0495; EC 6.1.1.4): STROP_RS16150 (WP_012014436.1, 954 aa)
- LysU, Lysyl-tRNA synthetase (class II) (COG1190; EC 6.1.1.6): STROP_RS21570 (WP_012015469.1, 502 aa)
- MetG, Methionyl-tRNA synthetase (COG0143; EC 6.1.1.10): STROP_RS03950 (WP_026274813.1, 600 aa)
- PheS, Phenylalanyl-tRNA synthetase alpha subunit (COG0016; EC 6.1.1.20): STROP_RS09500 (WP_026274996.1, 355 aa)
- PheT, Phenylalanyl-tRNA synthetase beta subunit (COG0072; EC 6.1.1.20): STROP_RS09505 (WP_011905779.1, 861 aa)
- ProS, Prolyl-tRNA synthetase (COG0442; EC 6.1.1.15): STROP_RS06575 (WP_011905205.1, 468 aa), STROP_RS09040 (WP_028567557.1, 593 aa)
- SerS, Seryl-tRNA synthetase (COG0172; EC 6.1.1.11): STROP_RS17035 (WP_012014604.1, 427 aa)
- TrpS, Tryptophanyl-tRNA synthetase (COG0180; EC 6.1.1.2): STROP_RS04040 (WP_026274809.1, 341 aa)
- TyrS, Tyrosyl-tRNA synthetase (COG0162; EC 6.1.1.1): STROP_RS09600 (WP_011905797.1, 428 aa)
- ThrS, Threonyl-tRNA synthetase (COG0441; EC 6.1.1.3): STROP_RS04260 (WP_011904752.1, 405 aa), STROP_RS08990 (WP_011905677.1, 671 aa)
- ValS, Valyl-tRNA synthetase (COG0525; EC 6.1.1.9): STROP_RS00075 (WP_011903937.1, 860 aa), STROP_RS17535 (WP_012014699.1, 872 aa)
Not found in this genome: AsnS (COG0017), GlyS (COG0751), GlyQ (COG0752), LysS (COG1384), SepRS (COG2024)
